Zeatin biosynthesis in Rothia mucilaginosa M508
Subsystem of AGORA2 Rothia mucilaginosa M508, a genome-scale metabolic model of Rothia mucilaginosa M508, version 2.01. It holds 3 reactions and 3 genes.

1. 2-Isopentenyl-diphosphate:ATP delta2-isopentenyltransferase
   ATP + Dimethylallyl diphosphate + proton <=> Isopentenyladenosine-5-triphosphate + Diphosphate  (cytosol)
   Genes: WP_044145700.1 or HMPREF0737_RS00840

2. O-Acetyl-L-serine acetate-lyase (adding N6-substituted adenine)
   O-Acetyl-L-serine + trans-Zeatin <=> Acetate + proton + Lupinate  (cytosol)
   Genes: WP_005506576.1

3. 2-Isopentenyl-diphosphate:ADP delta2-isopentenyltransferase
   ADP + Dimethylallyl diphosphate + proton <=> Isopnetenyladenosine-5-diphosphate + Diphosphate  (cytosol)
   Genes: WP_044145700.1 or HMPREF0737_RS00840

Genes: WP_044145700.1, HMPREF0737_RS00840, WP_005506576.1